A KEGG organism pathway
Organism: Corynebacterium aquilae (Prokaryotes > Bacteria > Actinomycetota > Corynebacterium)
The steps and any description are KEGG's general ones. This genome's genes are matched to them by orthology.

[Genes]
CAQU_08060: ribonuclease III [K03685; EC 3.1.26.3]
CAQU_09650: oligoribonuclease [K13288; EC 3.1.-.-]

The pathway described above: Ribosome biogenesis in eukaryotes - Corynebacterium aquilae
KEGG pathway caqu03008
Class: Genetic Information Processing > Translation
